Efferocytosis - Amborella trichopoda
KEGG pathway atr04148
Organism: Amborella trichopoda (Eukaryotes > Plants > Basal angiosperms > Amborella family)
The steps and any description are KEGG's general ones. This genome's genes are matched to them by orthology.
Class: Cellular Processes > Transport and catabolism

Interactions and regulation (reference wiring, genes placed by orthology):
* ALA1/ALA3/18432346 [DRS2] binds 18421463 [TMEM30]/18427215 [TMEM30]/18445389 [TMEM30].
* ALA1/ALA3/18432346 [DRS2] changes state to Phosphatidylserine.
* MKK6 phosphorylates 18423641 [ERK].
* 18423641 [ERK] indirectly induces expression of ECA3.
* ARA6 group (ARA6, 18425540 [RAB5A], 18443104 [RAB5A], 18445622 [RAB5A]) binds SETH5 group (SETH5, VPS11, VCL1, ATVPS33, 18448616 [VPS3], 18448917 [VPS18]).
* S-Adenosyl-L-methionine activates 18445318 [DNMT3].
* 18445318 [DNMT3] indirectly inhibits IBR5.
* IBR5 inhibits 18423641 [ERK].
* 18427070 [PQLC2]/18445944 [PQLC2] changes state to L-Arginine.
* VPS11 group (VPS11, VCL1, ATVPS33, EMB2754, VPS41, 18448917 [VPS18]) binds 18426606 [RAB7A]/18431991 [RAB7A]/18445846 [RAB7A].

Genes:
* SPHK1 (18431601): sphingosine kinase 2 isoform X1 [K04718; EC 2.7.1.91]
* 18423641: mitogen-activated protein kinase homolog NTF6 [K04371; EC 2.7.11.24]
* MKK6 (18443463): mitogen-activated protein kinase kinase 6 isoform X1 [K04368; EC 2.7.12.2]
* 18445318: uncharacterized protein LOC18445318 isoform X1 [K17398; EC 2.1.1.37]
* ECA3 (18446954): calcium-transporting ATPase 3, endoplasmic reticulum-type isoform X1 [K05853; EC 7.2.2.10]
* IBR5 (18429694): protein-tyrosine-phosphatase IBR5 [K04459; EC 3.1.3.16, 3.1.3.48]
* ALA1 (18430657): phospholipid-transporting ATPase 1 isoform X1 [K14802; EC 7.6.2.1]
* 18432346: phospholipid-transporting ATPase 1 [K14802; EC 7.6.2.1]
* ALA3 (18432562): phospholipid-transporting ATPase 3 isoform X1 [K14802; EC 7.6.2.1]
* 18421463: ALA-interacting subunit 3 isoform X1 [K26935]
* 18427215: putative ALA-interacting subunit 2 [K26935]
* 18445389: ALA-interacting subunit 1 [K26935]
* ROP9 (18426652): rac-like GTP-binding protein ARAC7 [K04392]
* 18427603: rac-like GTP-binding protein 3 [K04392]
* 18429129: rac-like GTP-binding protein RAC2 [K04392]
* 18436641: rac-like GTP-binding protein ARAC3 [K04392]
* 18442255: rac-like GTP-binding protein RAC2 [K04392]
* 18431222: calreticulin [K08057]
* 18437267: calreticulin [K08057]
* CRT3 (18448729): calreticulin-3 [K08057]
* 18425540: ras-related protein RABF2b isoform X2 [K07887]
* ARA6 (18426489): ras-related protein RABF1 [K07887]
* 18443104: ras-related protein RHN1 [K07887]
* 18445622: ras-related protein RHN1 [K07887]
* 18448616: transforming growth factor-beta receptor-associated protein 1 homolog [K20177]
* SETH5 (18428491): uncharacterized protein LOC18428491 isoform X1 [K20178]
* VPS11 (18440608): vacuolar protein-sorting-associated protein 11 homolog isoform X1 [K20179]
* VCL1 (18444422): protein VACUOLELESS1 isoform X1 [K20180]
* 18448917: vacuolar protein sorting-associated protein 18 homolog [K20181]
* ATVPS33 (18426510): vacuolar protein-sorting-associated protein 33 homolog isoform X3 [K20182]
* EMB2754 (18448645): vam6/Vps39-like protein [K20183]
* VPS41 (18435319): vacuolar protein sorting-associated protein 41 homolog isoform X1 [K20184]
* 18426606: ras-related protein Rab7 [K07897; EC 3.6.5.2]
* 18431991: ras-related protein Rab7 isoform X1 [K07897; EC 3.6.5.2]
* 18445846: ras-related protein Rab7 isoform X1 [K07897; EC 3.6.5.2]
* 18427070: uncharacterized protein LOC18427070 [K23678]
* 18445944: probable vacuolar amino acid transporter YPQ1 isoform X2 [K23678]
* 18429261: arginase 1, mitochondrial isoform X1 [K01476; EC 3.5.3.1]
* 18424207: ornithine decarboxylase [K01581; EC 4.1.1.17]
* 18425010: cytochrome b-c1 complex subunit Rieske-4, mitochondrial [K00411; EC 7.1.1.8]
* 18425812: cytochrome b-c1 complex subunit Rieske-4, mitochondrial [K00411; EC 7.1.1.8]
* MPL1 (18424866): triacylglycerol lipase 2 [K01052; EC 3.1.1.13]
* 18424870: triacylglycerol lipase 2 [K01052; EC 3.1.1.13]
* 18439066: triacylglycerol lipase 1 [K01052; EC 3.1.1.13]
